Polypeptide chain elongation in Faecalicoccus pleomorphus

Class: Protein biosynthesis. Proteins placed by automatic annotation (unreviewed entries).

Other members. Genes: efp_1 (NCTC11087_00736, A0A380LJ36), efp_2 (NCTC11087_01684, A0A380LND2)
